L-methionine biosynthesis via salvage pathway in Photorhabdus temperata J3

Class: Amino-acid biosynthesis. Proteins placed by automatic annotation (unreviewed entries).

Sub-pathway: S-methyl-5-thio-alpha-D-ribose 1-phosphate from S-methyl-5'-thioadenosine (hydrolase route)
Step 1 of 2: adenosylhomocysteine nucleosidase (EC 3.2.2.9); methylthioadenosine nucleosidase (EC 3.2.2.16). Genes: mtnN (O185_06305, U7R4Y7)
  S-methyl-5'-thioadenosine + H2O = 5-(methylsulfanyl)-D-ribose + adenine [RHEA:13617]
  5'-deoxyadenosine + H2O = 5-deoxy-D-ribose + adenine [RHEA:29859]
  S-adenosyl-L-homocysteine + H2O = S-(5-deoxy-D-ribos-5-yl)-L-homocysteine + adenine [RHEA:17805]
